Organism: Cryptosporangium arvum DSM 44712. Proteins placed by automatic annotation (unreviewed entries).

Sub-pathway: pyridoxal 5'-phosphate from pyridoxine 5'-phosphate
Step 1 of 1: pyridoxal 5'-phosphate synthase (EC 1.4.3.5). Genes: pdxH (CryarDRAFT_0573, A0A010ZQP1)
  pyridoxine 5'-phosphate + O2 = pyridoxal 5'-phosphate + H2O2 [RHEA:15149]
  pyridoxamine 5'-phosphate + O2 + H2O = pyridoxal 5'-phosphate + H2O2 + NH4(+) [RHEA:15817]

Pathway: pyridoxal 5'-phosphate salvage (cofactor metabolism) in Cryptosporangium arvum DSM 44712.
